# Lipid metabolism > lipid degradation > triacylglycerol lipase activities > diacyl-/triacylglycerol lipase activities

Organism: Ananas comosus
Source: MapMan bin assignment (PLAZA 5.0)

Lipid metabolism > lipid degradation > triacylglycerol lipase activities > diacyl-/triacylglycerol lipase activities > lipase (Patatin/SDP) (2):
- Aco007255
- LOC109718643 (triacylglycerol lipase SDP1-like)

Lipid metabolism > lipid degradation > triacylglycerol lipase activities > diacyl-/triacylglycerol lipase activities > lipase (LIP) (4):
- Aco022872
- Aco028491
- LOC109720207 (triacylglycerol lipase 1)
- LOC109724762 (triacylglycerol lipase 2-like)

Lipid metabolism > lipid degradation > triacylglycerol lipase activities > diacyl-/triacylglycerol lipase activities > lipase (OBL) (3):
LOC109706574 LOC109724316 LOC109711308

Lipid metabolism > lipid degradation > triacylglycerol lipase activities > diacyl-/triacylglycerol lipase activities > lipase (ATGL) (2):
- Aco000246
- Aco029053

Identifier: 5.7.1.2
Parent bin: Lipid metabolism > lipid degradation > triacylglycerol lipase activities
Child terms with annotated genes: Lipid metabolism > lipid degradation > triacylglycerol lipase activities > diacyl-/triacylglycerol lipase activities > lipase (Patatin/SDP) (2); Lipid metabolism > lipid degradation > triacylglycerol lipase activities > diacyl-/triacylglycerol lipase activities > lipase (LIP) (4); Lipid metabolism > lipid degradation > triacylglycerol lipase activities > diacyl-/triacylglycerol lipase activities > lipase (OBL) (3); Lipid metabolism > lipid degradation > triacylglycerol lipase activities > diacyl-/triacylglycerol lipase activities > lipase (ATGL) (2)
